Gluconeogenesis in Paenibacillus agaridevorans

Class: Carbohydrate biosynthesis. Proteins placed by automatic annotation (unreviewed entries).

Member: glucose-6-phosphate isomerase (EC 5.3.1.9). Genes: pgi (PAT3040_00517, A0A2R5EHI0), pgi (PAT3040_01268, A0A2R5ETK8)
  alpha-D-glucose 6-phosphate = beta-D-fructose 6-phosphate [RHEA:11816]
Member: triose-phosphate isomerase (EC 5.3.1.1). Genes: tpiA (PAT3040_03684, A0A2R5EQV4)
  D-glyceraldehyde 3-phosphate = dihydroxyacetone phosphate [RHEA:18585]
Member: L-serine ammonia-lyase (EC 4.3.1.17). Genes: PAT3040_02151 (A0A2R5ENA7)
  L-serine = pyruvate + NH4(+) [RHEA:19169]
